Archaeosine-tRNA biosynthesis in Thermococcus gorgonarius

Class: tRNA modification. Proteins placed by automatic annotation (unreviewed entries).

Member: tRNA-guanine(15) transglycosylase (EC 2.4.2.48). Genes: tgtA (A3K92_05420, A0A2Z2M6U0)
  guanosine(15) in tRNA + 7-cyano-7-carbaguanine = 7-cyano-7-carbaguanosine(15) in tRNA + guanine [RHEA:43164]
Other members. Genes: A3K92_00095 (A0A2Z2M6W9)
